Pathway: Mismatch repair - Halococcoides cellulosivorans
KEGG pathway harc03430
Organism: Halococcoides cellulosivorans (Prokaryotes > Archaea > Methanobacteriota > Halococcoides)
Projected from a reference pathway through KEGG orthologs, so not all of it need apply to this organism.
Class: Genetic Information Processing > Replication and repair

DNA mismatch repair (MMR) is a highly conserved biological pathway that plays a key role in maintaining genomic stability. MMR corrects DNA mismatches generated during DNA replication, thereby preventing mutations from becoming permanent in dividing cells. MMR also suppresses homologous recombination and was recently shown to play a role in DNA damage signaling. Defects in MMR are associated with genome-wide instability, predisposition to certain types of cancer including HNPCC, resistance to certain chemotherapeutic agents, and abnormalities in meiosis and sterility in mammalian systems. The Escherichia coli MMR pathway has been extensively studied and is well characterized. In E. coli, the mismatch-activated MutS-MutL-ATP complex licenses MutH to incise the nearest unmethylated GATC sequence. UvrD and an exonuclease generate a gap. This gap is filled by pol III and DNA ligase. The GATC sites are then methylated by Dam. Several human MMR proteins have been identified based on their homology to E. coli MMR proteins. These include human homologs of MutS and MutL. Although E. coli MutS and MutL proteins are homodimers, human MutS and MutL homologs are heterodimers. The role of hemimethylated dGATC sites as a signal for strand discrimination is not conserved from E. coli to human. Human MMR is presumed to be nick-directed in vivo, and is thought to discriminate daughter and template strands using a strand-specific nick.

Genes
- HARCEL1_13015: DNA mismatch repair protein MutS [K03555]
- HARCEL1_07540: DNA mismatch repair protein [K07456]
- HARCEL1_09945: DNA mismatch repair protein MutS [K07456]
- mutL (HARCEL1_11600): DNA mismatch repair endonuclease MutL [K03572]
- HARCEL1_10790: ATP-dependent DNA helicase Rep [K03657; EC 5.6.2.4]
- HARCEL1_04045: recombinase RecJ [K07462; EC 3.1.-.-]
- ligA (HARCEL1_04575): DNA ligase (NAD(+)) LigA [K01972; EC 6.5.1.2]
- HARCEL1_00650: DNA polymerase sliding clamp [K04802]
- HARCEL1_09730: replication factor A [K07466]
